Organism: Thecamonas trahens ATCC 50062. Proteins placed by automatic annotation (unreviewed entries).

Other members. Genes: AMSG_00338 (A0A0L0D946), AMSG_07526 (A0A0L0DGZ8), AMSG_08828 (A0A0L0DMR5)

Pathway: phosphatidylethanolamine biosynthesis (phospholipid metabolism) in Thecamonas trahens ATCC 50062.
